One subsystem of EMBL GEMs Mesoaciditoga lauensis cd 1655R DSM 25116, a genome-scale metabolic model of Mesoaciditoga lauensis cd 1655R DSM 25116: 4 reactions and 2 genes.
The model file names no subsystems; reactions are grouped by the subsystem or pathway that their identifiers have in BiGG, VMH, KEGG or MetaCyc, so a group may be only a fragment of its pathway.

1. GlcNAc-anhMurNAc transport in via proton symport (periplasm)
   N-Acetyl-D-glucosamine(anhydrous)N-Acetylmuramic acid [periplasm] + H+ [periplasm] -> N-Acetyl-D-glucosamine(anhydrous)N-Acetylmuramic acid [cytosol] + H+ [cytosol]

2. N-Acetyl-D-glucosamine(anhydrous)N-Acetylmuramyl beta -1,4-N-acetylglucosaminidase
   N-Acetyl-D-glucosamine(anhydrous)N-Acetylmuramic acid + H2O -> N-Acetyl-D-glucosamine + 1,6-anhydrous-N-Acetylmuramate  (cytosol)
   Genes: WP_051962709.1

3. N-acetylglucosamine kinase, EC 2.7.1.59
   N-Acetyl-D-glucosamine + ATP -> N-Acetyl-D-glucosamine 6-phosphate + ADP + H+  (cytosol)

4. 1,6-anhydrous-N-Acetylmuramate kinase
   1,6-anhydrous-N-Acetylmuramate + ATP + H2O -> N-acetylmuramate 6-phosphate + ADP + H+  (cytosol)
   Genes: WP_051962711.1

Subsystem: Murein Recycling